Pathway: Phenylalanine, tyrosine and tryptophan biosynthesis - Neisseria elongata
KEGG pathway nel00400
Organism: Neisseria elongata (Prokaryotes > Bacteria > Betaproteobacteria > Neisseria)
Projected from a reference pathway through KEGG orthologs, so not all of it need apply to this organism.
Class: Metabolism > Amino acid metabolism

[Tryptophan biosynthesis, chorismate => tryptophan (module M00023, complete in this genome)]
(1) Chorismate => Anthranilate. Chorismate + Ammonia <=> Anthranilate + Pyruvate + H2O (R00985, EC 4.1.3.27). Catalysed by anthranilate synthase component I: NELON_07505; anthranilate synthase component II: NELON_05055. Alternatively: Chorismate + L-Glutamine <=> Anthranilate + Pyruvate + L-Glutamate (R00986, EC 4.1.3.27). Catalysed by anthranilate synthase component I: NELON_07505; anthranilate synthase component II: NELON_05055.
(2) Anthranilate <=> N-(5-Phospho-D-ribosyl)anthranilate. N-(5-Phospho-D-ribosyl)anthranilate + Diphosphate <=> Anthranilate + 5-Phospho-alpha-D-ribose 1-diphosphate (R01073, EC 2.4.2.18). Catalysed by anthranilate phosphoribosyltransferase: trpD (NELON_08830).
(3) N-(5-Phospho-D-ribosyl)anthranilate <=> 1-(2-Carboxyphenylamino)-1-deoxy-D-ribulose 5-phosphate (R03509, EC 5.3.1.24). Catalysed by phosphoribosylanthranilate isomerase: NELON_09165.
(4) 1-(2-Carboxyphenylamino)-1-deoxy-D-ribulose 5-phosphate <=> Indoleglycerol phosphate. 1-(2-Carboxyphenylamino)-1-deoxy-D-ribulose 5-phosphate <=> Indoleglycerol phosphate + CO2 + H2O (R03508, EC 4.1.1.48). Catalysed by indole-3-glycerol phosphate synthase: trpC (NELON_10520).
(5) Indoleglycerol phosphate <=> L-Tryptophan. L-Serine + Indoleglycerol phosphate <=> L-Tryptophan + D-Glyceraldehyde 3-phosphate + H2O (R02722, EC 4.2.1.20). Catalysed by tryptophan synthase alpha chain: NELON_06770; tryptophan synthase beta chain: NELON_08785.

[Phenylalanine biosynthesis, chorismate => phenylpyruvate => phenylalanine (module M00024, complete in this genome)]
(1) Chorismate <=> Prephenate (R01715, EC 5.4.99.5). Catalysed by chorismate mutase / prephenate dehydratase: NELON_07990.
(2) Prephenate => Phenylpyruvate. Prephenate <=> Phenylpyruvate + H2O + CO2 (R01373, EC 4.2.1.51). Catalysed by chorismate mutase / prephenate dehydratase: NELON_07990.
(3) Phenylpyruvate <=> L-Phenylalanine. L-Phenylalanine + 2-Oxoglutarate <=> Phenylpyruvate + L-Glutamate (R00694, EC 2.6.1.1, 2.6.1.57, 2.6.1.9). Catalysed by aspartate aminotransferase: NELON_08240; histidinol-phosphate aminotransferase: NELON_08250; aromatic-amino-acid transaminase: NELON_02155.

[Tyrosine biosynthesis, chorismate => HPP => tyrosine (module M00025, complete in this genome)]
(1) Chorismate <=> Prephenate. Reaction R01715 (NELON_07990), as in step 1 of module M00024.
(2) Prephenate <=> 3-(4-Hydroxyphenyl)pyruvate. Prephenate + NAD+ <=> 3-(4-Hydroxyphenyl)pyruvate + CO2 + NADH + H+ (R01728, EC 1.3.1.12). Catalysed by prephenate dehydrogenase: NELON_03535.
(3) 3-(4-Hydroxyphenyl)pyruvate <=> L-Tyrosine. L-Tyrosine + 2-Oxoglutarate <=> 3-(4-Hydroxyphenyl)pyruvate + L-Glutamate (R00734, EC 2.6.1.1, 2.6.1.57, 2.6.1.9). Catalysed by aspartate aminotransferase: NELON_08240; histidinol-phosphate aminotransferase: NELON_08250; aromatic-amino-acid transaminase: NELON_02155.

[Shikimate pathway, phosphoenolpyruvate + erythrose-4P => chorismate (module M00022, partly present)]
(1) Phosphoenolpyruvate + D-Erythrose 4-phosphate => 2-Dehydro-3-deoxy-D-arabino-heptonate 7-phosphate. Phosphoenolpyruvate + D-Erythrose 4-phosphate + H2O <=> 2-Dehydro-3-deoxy-D-arabino-heptonate 7-phosphate + Orthophosphate (R01826, EC 2.5.1.54). Catalysed by 3-deoxy-7-phosphoheptulonate synthase: NELON_10530; 3-deoxy-7-phosphoheptulonate synthase: NELON_11165.
(2) 2-Dehydro-3-deoxy-D-arabino-heptonate 7-phosphate => 3-Dehydroquinate. 2-Dehydro-3-deoxy-D-arabino-heptonate 7-phosphate <=> 3-Dehydroquinate + Orthophosphate (R03083, EC 4.2.3.4). Catalysed by 3-dehydroquinate synthase: NELON_04205.
(3) 3-Dehydroquinate <=> 3-Dehydroshikimate. 3-Dehydroquinate <=> 3-Dehydroshikimate + H2O (R03084, EC 4.2.1.10). Catalysed by 3-dehydroquinate dehydratase II: NELON_01135.
(4) 3-Dehydroshikimate <=> Shikimate. Reaction R02413. No gene is listed for this step.
(5) Shikimate => Shikimate 3-phosphate. ATP + Shikimate <=> ADP + Shikimate 3-phosphate (R02412, EC 2.7.1.71). Catalysed by shikimate kinase: NELON_04200.
(6) Shikimate 3-phosphate <=> 5-O-(1-Carboxyvinyl)-3-phosphoshikimate. Phosphoenolpyruvate + Shikimate 3-phosphate <=> Orthophosphate + 5-O-(1-Carboxyvinyl)-3-phosphoshikimate (R03460, EC 2.5.1.19). Catalysed by 3-phosphoshikimate 1-carboxyvinyltransferase: NELON_04770.
(7) 5-O-(1-Carboxyvinyl)-3-phosphoshikimate => Chorismate. 5-O-(1-Carboxyvinyl)-3-phosphoshikimate <=> Chorismate + Orthophosphate (R01714, EC 4.2.3.5). Catalysed by chorismate synthase: NELON_05825.

[Further reactions]
  Prephenate => L-Arogenate. Oxaloacetate + L-Arogenate <=> L-Aspartate + Prephenate (R01731, EC 2.6.1.57). Catalysed by aromatic-amino-acid transaminase: NELON_02155.
  L-Arogenate => L-Phenylalanine. L-Arogenate <=> L-Phenylalanine + H2O + CO2 (R00691, EC 4.2.1.51). Catalysed by chorismate mutase / prephenate dehydratase: NELON_07990.
  Indoleglycerol phosphate <=> Indole. Indoleglycerol phosphate <=> Indole + D-Glyceraldehyde 3-phosphate (R02340, EC 4.2.1.20). Catalysed by tryptophan synthase alpha chain: NELON_06770; tryptophan synthase beta chain: NELON_08785.
  Indole => L-Tryptophan. L-Serine + Indole <=> L-Tryptophan + H2O (R00674, EC 4.2.1.20). Catalysed by tryptophan synthase alpha chain: NELON_06770; tryptophan synthase beta chain: NELON_08785.

[Modules complete in this genome]
  Tryptophan biosynthesis, chorismate => tryptophan (M00023)
  Phenylalanine biosynthesis, chorismate => phenylpyruvate => phenylalanine (M00024)
  Tyrosine biosynthesis, chorismate => HPP => tyrosine (M00025)
